L-homocysteine biosynthesis in Syntrophomonas wolfei subsp. wolfei str. Goettingen G311

Class: Amino-acid biosynthesis. Proteins placed by automatic annotation (unreviewed entries).

Sub-pathway: L-homocysteine from S-adenosyl-L-homocysteine
Step 1 of 1: adenosylhomocysteinase (EC 3.13.2.1). Genes: ahcY (Swol_1128, Q0AXW6)
  S-adenosyl-L-homocysteine + H2O = L-homocysteine + adenosine [RHEA:21708]
